One subsystem of 1867263.3 (emmamglass/ProbioticsAndWomensHealth), a genome-scale metabolic model of Elizabethkingia occulta: 25 reactions and 35 genes.
The model file names no subsystems; reactions are grouped by the subsystem or pathway that their identifiers have in BiGG, VMH, KEGG or MetaCyc, so a group may be only a fragment of its pathway.
Identifiers like emg:BBD33_06695 are KEGG genes, often of other species, which seem to stand in for this genome's matching genes.

1. Serine Acetyltransferase, EC 2.3.1.30
   L-Serine + Acetyl-CoA ⇌ O-Acetyl-L-serine + CoA  (cytosol)
   Genes: emg:BBD33_06695 or egm:AYC65_00995 or bsym:CIT39_05030

2. Cysteine Synthase, EC 2.5.1.47, 2.5.1.65
   H2S + O-Acetyl-L-serine → Acetate + L-Cysteine  (cytosol)
   Genes: elb:VO54_03379 or pfla:Pflav_073950 or egm:AYC65_19505 or bph:Bphy_7479

3. CGT, EC 2.6.1.1, 2.6.1.3
   Mercaptopyruvate + L-Glutamate ⇌ 2-Oxoglutarate + L-Cysteine  (cytosol)
   Genes: ego:BBD34_00465 or egm:AYC65_13995 or ego:BBD34_02240

4. L-Cysteate:2-oxoglutarate aminotransferase, EC 2.6.1.1
   L-Cysteate + 2-Oxoglutarate ⇌ L-Glutamate + 3-Sulfopyruvate  (cytosol)
   Genes: ego:BBD34_00465 or egm:AYC65_13995 or ego:BBD34_02240

5. 3-Sulfino-L-Alanine:2-Oxoglutarate Aminotransferase, EC 2.6.1.1
   3-Sulfinoalanine + 2-Oxoglutarate ⇌ 3-Sulfinopyruvate + L-Glutamate  (cytosol)
   Genes: ego:BBD34_00465 or egm:AYC65_13995 or ego:BBD34_02240

6. (R)-2-hydroxyacid:NAD+ oxidoreductase, EC 1.1.1.272, 1.1.1.337
   (2R)-3-Sulfolactate + NAD ⇌ 3-Sulfopyruvate + NADH + H+  (cytosol)
   Genes: eao:BD94_0778

7. L-Cysteine Hydrogen-Sulfide-Lyase (Deaminating; Pyruvate-Forming), EC 4.1.99.1, 4.4.1.1, 4.4.1.28
   H2O + L-Cysteine → NH3 + Pyruvate + H+ + H2S  (cytosol)
   Genes: ego:BBD34_15485

8. 3-Mercaptopyruvate:cyanide sulfurtransferase, EC 2.8.1.2
   Sulfite + Mercaptopyruvate ⇌ Pyruvate + H2S2O3  (cytosol)
   Genes: ego:BBD34_08085 or bra:BRADO1848

9. L-Cystine L-Cysteine-Lyase (Deaminating), EC 4.4.1.1, 4.4.1.8
   L-Cystine + H2O ⇌ Thiocysteine + NH3 + Pyruvate  (cytosol)
   Genes: ego:BBD34_15485

10. Homoserine O-Succinyltransferase, EC 2.3.1.46
   Succinyl-CoA + L-Homoserine → O-Succinyl-L-homoserine + CoA  (cytosol)
   Genes: alm:AO498_09270 or ego:BBD34_07370

11. Acetyl-CoA:L-homoserine O-acetyltransferase, EC 2.3.1.31
   Acetyl-CoA + L-Homoserine → O-Acetyl-L-homoserine + CoA  (cytosol)
   Genes: alm:AO498_09270 or ego:BBD34_07370

12. L-Serine hydro-lyase (deaminating), EC 4.3.1.17
   L-Serine ⇌ Dehydroalanine + H2O  (cytosol)
   Genes: egm:AYC65_03175

13. Beta-cystathionase, EC 4.4.1.8
   H2O + (2R)-2-azaniumyl-4-{[(2R)-2-azaniumyl-2-carboxylatoethyl]sulfanyl}butanoate → NH3 + Pyruvate + Homocysteine  (cytosol)
   Genes: ego:BBD34_15485

14. 5-Methyltetrahydropteroyltriglutamate---Homocysteine S-Methyltransferase, EC 2.1.1.14
   Homocysteine + 5-Methyltetrahydropteroyltri-L-glutamate → L-Methionine + Tetrahydropteroyltri-L-glutamate  (cytosol)
   Genes: ego:BBD34_14235

15. 5-Methyltetrahydrofolate:L-homocysteine S-methyltransferase, EC 2.1.1.13
   5-Methyltetrahydrofolate + Homocysteine ⇌ L-Methionine + Tetrahydrofolate  (cytosol)
   Genes: daa:AKL17_2636 or elb:VO54_03047 or elb:VO54_03045

16. Methionine Adenosyltransferase, EC 2.5.1.6
   H2O + ATP + L-Methionine → Phosphate + PPi + S-Adenosyl-L-methionine + H+  (cytosol)
   Genes: ego:BBD34_08200

17. DNA (cytosine-5-)-methyltransferase, EC 2.1.1.37
   DNA cytosine + S-Adenosyl-L-methionine ⇌ DNA 5-methylcytosine + S-Adenosyl-homocysteine + H+  (cytosol)
   Genes: mgy:MGMSRv2__4029 or psty:BFS30_19670 or fse:DI487_14480 or ank:AnaeK_3948 or mho:MHO_0360 or nmd:NMBG2136_0292 or pek:FFJ24_007940

18. S-Adenosyl-L-homocysteine homocysteinylribohydrolase, EC 3.2.2.9
   H2O + S-Adenosyl-homocysteine ⇌ S-Ribosylhomocysteine + Adenine  (cytosol)
   Genes: ego:BBD34_09405

19. 5'-methylthioadenosine nucleosidase, EC 3.2.2.16, 3.2.2.9
   5-Methylthioadenosine + H2O ⇌ 5-Methylthio-D-ribose + Adenine  (cytosol)
   Genes: ego:BBD34_09405

20. S-Methyl-5'-Thioadenosine:Phosphate S-Methyl-5-Thio-Alpha-D-Ribosyl-Transferase, EC 2.4.2.28
   methylthioribose-1-phosphate + Adenine → Phosphate + 5-Methylthioadenosine  (cytosol)
   Genes: thef:E1B22_09150

21. Putrescine Aminopropyltransferase, EC 2.5.1.16
   Putrescine + S-Adenosylmethioninamine ⇌ Spermidine + H+ + 5-Methylthioadenosine  (cytosol)
   Genes: emn:M876_15225

22. S-Adenosylmethioninamine:Spermidine 3-Aminopropyltransferase, EC 2.5.1.16, 2.5.1.22
   Spermine + H+ + 5-Methylthioadenosine ⇌ Spermidine + S-Adenosylmethioninamine  (cytosol)
   Genes: emn:M876_15225

23. ADENOSYLHOMOCYSTEINASE-RXN, EC 3.3.1.1
   H2O + S-Adenosyl-homocysteine ⇌ Homocysteine + Adenosine  (cytosol)
   Genes: ego:BBD34_17850

24. Adenosylmethionine Decarboxylase, EC 4.1.1.50
   S-Adenosyl-L-methionine + H+ → S-Adenosylmethioninamine + CO2  (cytosol)
   Genes: emn:M876_15240

25. L-methionine:oxidized-thioredoxin S-oxidoreductase, EC 1.8.4.13, 1.8.4.14
   H2O + L-Methionine + trdox ⇌ L-Methionine S-oxide + trdrd  (cytosol)
   Genes: ego:BBD34_03650

Genes: ego:BBD34_14235, emg:BBD33_06695, egm:AYC65_00995, bsym:CIT39_05030, elb:VO54_03379, pfla:Pflav_073950, egm:AYC65_19505, bph:Bphy_7479, eao:BD94_0778, ego:BBD34_09405, daa:AKL17_2636, elb:VO54_03047, elb:VO54_03045, alm:AO498_09270, ego:BBD34_07370, mgy:MGMSRv2__4029, psty:BFS30_19670, fse:DI487_14480, ank:AnaeK_3948, mho:MHO_0360, nmd:NMBG2136_0292, pek:FFJ24_007940, thef:E1B22_09150, egm:AYC65_03175, ego:BBD34_17850, emn:M876_15240, ego:BBD34_08200, emn:M876_15225, ego:BBD34_00465, egm:AYC65_13995, ego:BBD34_02240, ego:BBD34_08085, bra:BRADO1848, ego:BBD34_03650, ego:BBD34_15485

Subsystem: Cysteine and methionine metabolism